Synthesis of DNA

Organism: Panicum hallii var. hallii ("HAL2")
Source: Plant Reactome R-PHH-9675868; GO: DNA replication (GO:0006260)

Inferred computationally, by protein orthology, from the curated rice pathway; names of forms and residue numbers follow that pathway's proteins.

Parent pathway: S phase
Contains the pathways:
- DNA replication Initiation (followed by: DNA strand Elongation)
- DNA strand Elongation (followed by: Maturation)
- Maturation

Participating genes (sub-pathways included) (33): GQ55_1G409100, GQ55_1G423500, GQ55_1G427900, GQ55_2G374400, GQ55_2G485900, GQ55_3G015300, GQ55_3G045200, GQ55_3G064700, GQ55_3G069000, GQ55_3G086300, GQ55_3G108700, GQ55_3G187700, GQ55_3G231400, GQ55_3G246700, GQ55_3G435100, GQ55_4G032700, GQ55_5G077800, GQ55_5G286300, GQ55_5G435000, GQ55_5G514900, GQ55_5G520000, GQ55_6G118600, GQ55_6G221400, GQ55_7G114300, GQ55_7G250200, GQ55_7G262400, GQ55_8G016100, GQ55_8G053400, GQ55_8G144100, GQ55_8G208700, GQ55_9G055300, GQ55_9G203200, GQ55_9G630300